Organism: Bipolaris zeicola 26-R-13. Proteins placed by automatic annotation (unreviewed entries).

Sub-pathway: L-kynurenine from L-tryptophan
Step 2 of 2: arylformamidase (EC 3.5.1.9). Genes: COCCADRAFT_40674 (W6XTB2)
  N-formyl-L-kynurenine + H2O = L-kynurenine + formate + H(+) [RHEA:13009]

Pathway: L-tryptophan degradation via kynurenine pathway (amino-acid degradation) in Bipolaris zeicola 26-R-13.
